Phytohormone action > brassinosteroid > biosynthesis
Selaginella moellendorffii, MapMan bin assignment (PLAZA 5.0)

Identifier: 11.3.1
Parent bin: Phytohormone action > brassinosteroid
Child terms with annotated genes: Phytohormone action > brassinosteroid > biosynthesis > steroid 5-alpha-reductase (DET2) (2)

Phytohormone action > brassinosteroid > biosynthesis > steroid 5-alpha-reductase (DET2) (2):
SMO196G0183 SMO244G0091
